Thiamine diphosphate biosynthesis in Candida maltosa Xu316

Class: Cofactor biosynthesis. Proteins placed by automatic annotation (unreviewed entries).

Sub-pathway: thiamine diphosphate from thiamine
Step 1 of 1: thiamine diphosphokinase (EC 2.7.6.2). Genes: G210_3302 (M3JUA7)
  thiamine + ATP = thiamine diphosphate + AMP + H(+) [RHEA:11576]

Sub-pathway: thiamine phosphate from 4-amino-2-methyl-5-diphosphomethylpyrimidine and 4-methyl-5-(2-phosphoethyl)-thiazole
Step 1 of 1: thiamine phosphate synthase (EC 2.5.1.3); hydroxyethylthiazole kinase (EC 2.7.1.50). Genes: G210_2459 (M3JXT9)
  4-methyl-5-(2-phosphooxyethyl)-thiazole + 4-amino-2-methyl-5-(diphosphooxymethyl)pyrimidine + H(+) = thiamine phosphate + diphosphate [RHEA:22328]
  2-(2-carboxy-4-methylthiazol-5-yl)ethyl phosphate + 4-amino-2-methyl-5-(diphosphooxymethyl)pyrimidine + 2 H(+) = thiamine phosphate + CO2 + diphosphate [RHEA:47848]
  2-[(2R,5Z)-2-carboxy-4-methylthiazol-5(2H)-ylidene]ethyl phosphate + 4-amino-2-methyl-5-(diphosphooxymethyl)pyrimidine + 2 H(+) = thiamine phosphate + CO2 + diphosphate [RHEA:47844]
  5-(2-hydroxyethyl)-4-methylthiazole + ATP = 4-methyl-5-(2-phosphooxyethyl)-thiazole + ADP + H(+) [RHEA:24212]

Not placed at a step:
Member. Genes: G210_5156 (M3HDC7), G210_5150 (M3J059)
  N(6)-(pyridoxal phosphate)-L-lysyl-[4-amino-5-hydroxymethyl-2-methylpyrimidine phosphate synthase] + L-histidyl-[4-amino-5-hydroxymethyl-2-methylpyrimidine phosphate synthase] + 2 Fe(3+) + 4 H2O = L-lysyl-[4-amino-5-hydroxymethyl-2-methylpyrimidine phosphate synthase] + (2S)-2-amino-5-hydroxy-4-oxopentanoyl-[4-amino-5-hydroxymethyl-2-methylpyrimidine phosphate synthase] + 4-amino-2-methyl-5-(phosphooxymethyl)pyrimidine + 3-oxopropanoate + 2 Fe(2+) + 2 H(+) [RHEA:65756]
